Molybdopterin biosynthesis in Streptomyces violaceus subsp. violarus

Class: Cofactor biosynthesis. Proteins placed by automatic annotation (unreviewed entries).

Member: molybdopterin molybdotransferase (EC 2.10.1.1). Genes: FHS41_006760 (A0A7W4ZX70), FHS41_004388 (A0A7W5F2S0)
  adenylyl-molybdopterin + molybdate = Mo-molybdopterin + AMP + H(+) [RHEA:35047]
Member: GTP 3',8-cyclase (EC 4.1.99.22). Genes: moaA (FHS41_001323, A0A7W5EZY9), moaA (FHS41_008176, A0A7W5F6F6)
  GTP + AH2 + S-adenosyl-L-methionine = (8S)-3',8-cyclo-7,8-dihydroguanosine 5'-triphosphate + 5'-deoxyadenosine + L-methionine + A + H(+) [RHEA:49576]
Member: cyclic pyranopterin monophosphate synthase (EC 4.6.1.17). Genes: moaC (FHS41_006761, A0A7W4ZWU3)
  (8S)-3',8-cyclo-7,8-dihydroguanosine 5'-triphosphate = cyclic pyranopterin phosphate + diphosphate [RHEA:49580]
Other members. Genes: FHS41_006762 (A0A7W5F4W7)
